DTTP biosynthesis in Candidatus Wolbachia massiliensis

Class: Pyrimidine metabolism. Proteins placed by automatic annotation (unreviewed entries).

Member: thymidylate synthase (FAD) (EC 2.1.1.148). Genes: thyX (ID128_05765, A0A7L7YLZ5)
  dUMP + (6R)-5,10-methylene-5,6,7,8-tetrahydrofolate + NADPH + H(+) = dTMP + (6S)-5,6,7,8-tetrahydrofolate + NADP(+) [RHEA:29043]
